beta-Lactam resistance - Clostridium hylemonae
KEGG pathway chyl01501
Organism: Clostridium hylemonae (Prokaryotes > Bacteria > Clostridia > Lachnoclostridium)
Projected from a reference pathway through KEGG orthologs, so not all of it need apply to this organism.
Class: Human Diseases > Drug resistance: antimicrobial

[Interactions and regulation (reference wiring, genes placed by orthology)]
* beta-Lactam antibiotics inhibits CE91St63_24200 [mrcA] and CE91St63_26600 [acrB].
* beta-Lactam antibiotics indirectly activates oppD_2 group (oppD_2, oppF, CE91St63_25650 [oppA], CE91St63_25680 [oppB], CE91St63_25670 [oppC], CE91St63_31330 [oppD]).
* beta-Lactam antibiotics activates blaR.
* blaR inhibits blaI.

[Genes]
* CE91St63_25650: peptide ABC transporter substrate-binding protein [K15580]
* CE91St63_25680: peptide ABC transporter permease [K15581]
* CE91St63_25670: peptide ABC transporter permease [K15582]
* CE91St63_31330: peptide ABC transporter ATP-binding protein [K15583]
* oppD_2 (CE91St63_32490): oligopeptide/dipeptide ABC transporter ATP-binding protein [K15583]
* oppF (CE91St63_32480): ABC transporter ATP-binding protein [K10823]
* blaR (CE91St63_23220): BlaR1 family beta-lactam sensor/signal transducer [K02172]
* blaI (CE91St63_23210): transcriptional regulator [K02171]
* CE91St63_26600: hypothetical protein [K18138]
* CE91St63_24200: penicillin-binding protein [K05366; EC 2.4.99.28, 3.4.16.4]
